L-methionine biosynthesis via de novo pathway in Terfezia boudieri ATCC MYA-4762

Class: Amino-acid biosynthesis. Proteins placed by automatic annotation (unreviewed entries).

Sub-pathway: L-homoserine from L-aspartate
Step 2 of 3: aspartate-semialdehyde dehydrogenase (EC 1.2.1.11). Genes: L211DRAFT_203578 (A0A3N4LMJ0)
  L-aspartate 4-semialdehyde + phosphate + NADP(+) = 4-phospho-L-aspartate + NADPH + H(+) [RHEA:24284]
Step 3 of 3: homoserine dehydrogenase (EC 1.1.1.3). Genes: L211DRAFT_833690 (A0A3N4M0L2)
  L-homoserine + NADP(+) = L-aspartate 4-semialdehyde + NADPH + H(+) [RHEA:15761]

Not placed at a step:
Other members. Genes: L211DRAFT_818180 (A0A3N4M742)
